Phosphatidylinositol signaling system - Eutrema salsugineum (saltwater cress)
KEGG pathway eus04070
Organism: Eutrema salsugineum (saltwater cress) (Eukaryotes > Plants > Eudicots > Mustard family)
Derived from the reference map by orthology, which does not show that the pathway is active here.
Class: Environmental Information Processing > Signal transduction

Reactions:
* 1D-myo-Inositol 3-phosphate => myo-Inositol. 1D-myo-Inositol 3-phosphate + H2O <=> myo-Inositol + Orthophosphate (R01187, EC 3.1.3.25). Catalysed by myo-inositol-1(or 4)-monophosphatase: EUTSA_v10007962mg, EUTSA_v10009483mg; inositol-phosphate phosphatase / L-galactose 1-phosphate phosphatase: EUTSA_v10021317mg; inositol-phosphate phosphatase / L-galactose 1-phosphate phosphatase / histidinol-phosphatase: EUTSA_v10025644mg.
* myo-Inositol + CDP-diacylglycerol => 1-Phosphatidyl-D-myo-inositol. CDP-diacylglycerol + myo-Inositol <=> CMP + 1-Phosphatidyl-D-myo-inositol (R01802, EC 2.7.8.11). Catalysed by CDP-diacylglycerol--inositol 3-phosphatidyltransferase: EUTSA_v10019092mg, EUTSA_v10026160mg.
* 1-Phosphatidyl-D-myo-inositol => 1,2-Diacyl-sn-glycerol + Inositol 1-phosphate. 1-Phosphatidyl-D-myo-inositol + H2O <=> Inositol 1-phosphate + 1,2-Diacyl-sn-glycerol (R03332, EC 3.1.4.11). Catalysed by phosphatidylinositol phospholipase C, delta: EUTSA_v10010260mg, EUTSA_v10010330mg, EUTSA_v10013042mg, EUTSA_v10013061mg, EUTSA_v10013134mg, EUTSA_v10016400mg, EUTSA_v10020359mg, EUTSA_v10024782mg.
* Inositol 1-phosphate => myo-Inositol. Inositol 1-phosphate + H2O <=> myo-Inositol + Orthophosphate (R01185, EC 3.1.3.25). Catalysed by myo-inositol-1(or 4)-monophosphatase: EUTSA_v10007962mg, EUTSA_v10009483mg; inositol-phosphate phosphatase / L-galactose 1-phosphate phosphatase: EUTSA_v10021317mg; inositol-phosphate phosphatase / L-galactose 1-phosphate phosphatase / histidinol-phosphatase: EUTSA_v10025644mg.
* 1,2-Diacyl-sn-glycerol => Phosphatidate. ATP + 1,2-Diacyl-sn-glycerol <=> ADP + Phosphatidate (R02240, EC 2.7.1.107). Catalysed by diacylglycerol kinase (ATP): EUTSA_v10001971mg, EUTSA_v10003726mg, EUTSA_v10012787mg, EUTSA_v10013375mg, EUTSA_v10022666mg, EUTSA_v10025025mg, EUTSA_v10027135mg.
* Phosphatidate => CDP-diacylglycerol. CTP + Phosphatidate <=> Diphosphate + CDP-diacylglycerol (R01799, EC 2.7.7.41). Catalysed by phosphatidate cytidylyltransferase: EUTSA_v10001472mg, EUTSA_v10006014mg, EUTSA_v10017526mg, EUTSA_v10023471mg, EUTSA_v10025118mg, EUTSA_v10025295mg, EUTSA_v10026913mg.
* 1-Phosphatidyl-D-myo-inositol => 1-Phosphatidyl-1D-myo-inositol 4-phosphate. ATP + 1-Phosphatidyl-D-myo-inositol <=> ADP + 1-Phosphatidyl-1D-myo-inositol 4-phosphate (R03361, EC 2.7.1.67). Catalysed by phosphatidylinositol 4-kinase A: EUTSA_v10011177mg, EUTSA_v10012090mg; phosphatidylinositol 4-kinase B: EUTSA_v10003553mg.
* 1-Phosphatidyl-1D-myo-inositol 4-phosphate => 1-Phosphatidyl-D-myo-inositol 4,5-bisphosphate. ATP + 1-Phosphatidyl-1D-myo-inositol 4-phosphate <=> ADP + 1-Phosphatidyl-D-myo-inositol 4,5-bisphosphate (R03469, EC 2.7.1.68). Catalysed by 1-phosphatidylinositol-4-phosphate 5-kinase: EUTSA_v10001245mg, EUTSA_v10005792mg, EUTSA_v10006872mg, EUTSA_v10007966mg, EUTSA_v10009579mg, EUTSA_v10016282mg, EUTSA_v10018171mg, EUTSA_v10020082mg, EUTSA_v10020133mg, EUTSA_v10023316mg, EUTSA_v10028694mg.
* 1-Phosphatidyl-D-myo-inositol 4,5-bisphosphate => D-myo-Inositol 1,4,5-trisphosphate + 1,2-Diacyl-sn-glycerol. 1-Phosphatidyl-D-myo-inositol 4,5-bisphosphate + H2O <=> D-myo-Inositol 1,4,5-trisphosphate + 1,2-Diacyl-sn-glycerol (R03435, EC 3.1.4.11). Catalysed by phosphatidylinositol phospholipase C, delta: EUTSA_v10010260mg, EUTSA_v10010330mg, EUTSA_v10013042mg, EUTSA_v10013061mg, EUTSA_v10013134mg, EUTSA_v10016400mg, EUTSA_v10020359mg, EUTSA_v10024782mg.
* 1D-myo-Inositol 1,4-bisphosphate => myo-Inositol 4-phosphate. 1D-myo-Inositol 1,3,4-trisphosphate + H2O <=> D-myo-Inositol 3,4-bisphosphate + Orthophosphate (R03427, EC 3.1.3.57). Catalysed by 3'(2'), 5'-bisphosphate nucleotidase / inositol polyphosphate 1-phosphatase: EUTSA_v10004312mg, EUTSA_v10004421mg, EUTSA_v10004505mg, EUTSA_v10013884mg.
* myo-Inositol 4-phosphate => myo-Inositol. myo-Inositol 4-phosphate + H2O <=> myo-Inositol + Orthophosphate (R01186, EC 3.1.3.25). Catalysed by myo-inositol-1(or 4)-monophosphatase: EUTSA_v10007962mg, EUTSA_v10009483mg; inositol-phosphate phosphatase / L-galactose 1-phosphate phosphatase: EUTSA_v10021317mg; inositol-phosphate phosphatase / L-galactose 1-phosphate phosphatase / histidinol-phosphatase: EUTSA_v10025644mg.
* 1D-myo-Inositol 1,3,4-trisphosphate => D-myo-Inositol 3,4-bisphosphate. 1D-myo-Inositol 1,4-bisphosphate + H2O <=> myo-Inositol 4-phosphate + Orthophosphate (R03393, EC 3.1.3.57). Catalysed by 3'(2'), 5'-bisphosphate nucleotidase / inositol polyphosphate 1-phosphatase: EUTSA_v10004312mg, EUTSA_v10004421mg, EUTSA_v10004505mg, EUTSA_v10013884mg.
* 1D-myo-Inositol 1,3,4-trisphosphate => 1D-myo-Inositol 1,3,4,6-tetrakisphosphate. ATP + 1D-myo-Inositol 1,3,4-trisphosphate <=> ADP + 1D-myo-Inositol 1,3,4,6-tetrakisphosphate (R03429, EC 2.7.1.159). Catalysed by inositol-1,3,4-trisphosphate 5/6-kinase / inositol-tetrakisphosphate 1-kinase: EUTSA_v10014130mg, EUTSA_v10022771mg, EUTSA_v10025442mg.
* 1D-myo-Inositol 1,3,4,6-tetrakisphosphate => 1D-myo-Inositol 1,3,4,5,6-pentakisphosphate. ATP + 1D-myo-Inositol 1,3,4,6-tetrakisphosphate <=> ADP + 1D-myo-Inositol 1,3,4,5,6-pentakisphosphate (R03478, EC 2.7.1.140). Catalysed by inositol-polyphosphate multikinase: EUTSA_v10004707mg, EUTSA_v10013933mg.
* 1D-myo-Inositol 1,3,4,5,6-pentakisphosphate => Phytic acid. Phytic acid + ADP <=> 1D-myo-Inositol 1,3,4,5,6-pentakisphosphate + ATP (R05202, EC 2.7.1.158). Catalysed by inositol-pentakisphosphate 2-kinase: EUTSA_v10003206mg, EUTSA_v10007647mg.
* Phytic acid => 1-Diphosinositol pentakisphosphate. ATP + Phytic acid <=> ADP + 1-Diphosinositol pentakisphosphate (R05799, EC 2.7.4.24). Catalysed by inositol-hexakisphosphate/diphosphoinositol-pentakisphosphate 1-kinase: EUTSA_v10012536mg, EUTSA_v10019952mg.
* 5-PP-InsP5 => 1D-myo-Inositol 1,5-bis(diphosphate) 2,3,4,6-tetrakisphosphate. ATP + 5-PP-InsP5 <=> ADP + 1D-myo-Inositol 1,5-bis(diphosphate) 2,3,4,6-tetrakisphosphate (R08964, EC 2.7.4.24). Catalysed by inositol-hexakisphosphate/diphosphoinositol-pentakisphosphate 1-kinase: EUTSA_v10012536mg, EUTSA_v10019952mg.
* 1D-myo-Inositol 1,3,4,5-tetrakisphosphate => 1D-myo-Inositol 1,3,4,5,6-pentakisphosphate. ATP + 1D-myo-Inositol 1,3,4,5-tetrakisphosphate <=> ADP + 1D-myo-Inositol 1,3,4,5,6-pentakisphosphate (R10953, EC 2.7.1.151). Catalysed by inositol-polyphosphate multikinase: EUTSA_v10004707mg, EUTSA_v10013933mg.
* D-myo-Inositol 1,4,5-trisphosphate => 1D-myo-Inositol 1,4,5,6-tetrakisphosphate. ATP + D-myo-Inositol 1,4,5-trisphosphate <=> ADP + 1D-myo-Inositol 1,4,5,6-tetrakisphosphate (R05800, EC 2.7.1.151). Catalysed by inositol-polyphosphate multikinase: EUTSA_v10004707mg, EUTSA_v10013933mg.
* 1D-myo-Inositol 1,4,5,6-tetrakisphosphate => 1D-myo-Inositol 1,3,4,5,6-pentakisphosphate. ATP + 1D-myo-Inositol 1,4,5,6-tetrakisphosphate <=> ADP + 1D-myo-Inositol 1,3,4,5,6-pentakisphosphate (R05801, EC 2.7.1.151). Catalysed by inositol-polyphosphate multikinase: EUTSA_v10004707mg, EUTSA_v10013933mg.
* 1-Phosphatidyl-1D-myo-inositol 3-phosphate => 1-Phosphatidyl-D-myo-inositol. 1-Phosphatidyl-1D-myo-inositol 3-phosphate + H2O <=> 1-Phosphatidyl-D-myo-inositol + Orthophosphate (R03363, EC 3.1.3.67). Catalysed by phosphatidylinositol-3,4,5-trisphosphate 3-phosphatase and dual-specificity protein phosphatase PTEN: EUTSA_v10010193mg, EUTSA_v10020332mg, EUTSA_v10027783mg.
* 1-Phosphatidyl-D-myo-inositol => 1-Phosphatidyl-1D-myo-inositol 3-phosphate. ATP + 1-Phosphatidyl-D-myo-inositol <=> ADP + 1-Phosphatidyl-1D-myo-inositol 3-phosphate (R03362, EC 2.7.1.137). Catalysed by phosphatidylinositol 3-kinase: EUTSA_v10023282mg.
* 1-Phosphatidyl-1D-myo-inositol 3-phosphate => 1-Phosphatidyl-1D-myo-inositol 3,5-bisphosphate. ATP + 1-Phosphatidyl-1D-myo-inositol 3-phosphate <=> ADP + 1-Phosphatidyl-1D-myo-inositol 3,5-bisphosphate (R05802, EC 2.7.1.150). Catalysed by 1-phosphatidylinositol-3-phosphate 5-kinase: EUTSA_v10006561mg, EUTSA_v10018002mg, EUTSA_v10019882mg, EUTSA_v10024198mg.
* 1-Phosphatidyl-1D-myo-inositol 3,5-bisphosphate => 1-Phosphatidyl-1D-myo-inositol 5-phosphate. 1-Phosphatidyl-1D-myo-inositol 3,5-bisphosphate + H2O <=> 1-Phosphatidyl-1D-myo-inositol 5-phosphate + Orthophosphate (R10928, EC 3.1.3.95). Catalysed by myotubularin-related protein 1/2: EUTSA_v10012689mg, EUTSA_v10020062mg.
* Phosphatidylinositol-3,4,5-trisphosphate => 1-Phosphatidyl-D-myo-inositol 4,5-bisphosphate. Phosphatidylinositol-3,4,5-trisphosphate + H2O <=> 1-Phosphatidyl-D-myo-inositol 4,5-bisphosphate + Orthophosphate (R04513, EC 3.1.3.67). Catalysed by phosphatidylinositol-3,4,5-trisphosphate 3-phosphatase and dual-specificity protein phosphatase PTEN: EUTSA_v10010193mg, EUTSA_v10020332mg, EUTSA_v10027783mg.
* 1-Phosphatidyl-1D-myo-inositol 4-phosphate => 1,2-Diacyl-sn-glycerol + 1D-myo-Inositol 1,4-bisphosphate. 1-Phosphatidyl-1D-myo-inositol 4-phosphate + H2O <=> 1D-myo-Inositol 1,4-bisphosphate + 1,2-Diacyl-sn-glycerol (R10952, EC 3.1.4.11). Catalysed by phosphatidylinositol phospholipase C, delta: EUTSA_v10010260mg, EUTSA_v10010330mg, EUTSA_v10013042mg, EUTSA_v10013061mg, EUTSA_v10013134mg, EUTSA_v10016400mg, EUTSA_v10020359mg, EUTSA_v10024782mg.
* 1-Phosphatidyl-1D-myo-inositol 4-phosphate => 1-Phosphatidyl-D-myo-inositol. 1-Phosphatidyl-1D-myo-inositol 4-phosphate + H2O <=> 1-Phosphatidyl-D-myo-inositol + Orthophosphate (R11680, EC 3.1.3.-). Catalysed by phosphatidylinositol 4-phosphatase: EUTSA_v10010223mg, EUTSA_v10010245mg.
* 1-Phosphatidyl-D-myo-inositol => 1-Phosphatidyl-1D-myo-inositol 5-phosphate. ATP + 1-Phosphatidyl-D-myo-inositol <=> ADP + 1-Phosphatidyl-1D-myo-inositol 5-phosphate (R10951, EC 2.7.1.150). Catalysed by 1-phosphatidylinositol-3-phosphate 5-kinase: EUTSA_v10006561mg, EUTSA_v10018002mg, EUTSA_v10019882mg, EUTSA_v10024198mg.

Other genes on the map:
* EUTSA_v10002103mg: hypothetical protein [K02183]
* EUTSA_v10002700mg: hypothetical protein [K02183]
* EUTSA_v10005639mg: hypothetical protein [K02183]
* EUTSA_v10006295mg: hypothetical protein [K02183]
* EUTSA_v10014926mg: hypothetical protein [K02183]
* EUTSA_v10017373mg: hypothetical protein [K02183]
* EUTSA_v10019293mg: hypothetical protein [K02183]
* EUTSA_v10027976mg: hypothetical protein [K02183]
